Glycine, serine, alanine, and threonine metabolism in Providencia rettgeri Dmel1
Subsystem of AGORA2 Providencia rettgeri Dmel1, a genome-scale metabolic model of Providencia rettgeri Dmel1, version 2.01. It holds 26 reactions and 40 genes.
Reactions are grouped by the subsystem they have in other AGORA2 strains.

- O-Acetyl-L-serine + Pyrazole <-> Acetate + beta-Pyrazol-1-ylalanine + H+ in the cytoplasm. O3-acetyl-L-serine:pyrazole 1-(2-amino-2-carboxyethyl)transferase, encoded by WP_004255137.1.
- L-aspartate + ATP -> 4-Phospho-L-aspartate + ADP in the cytoplasm. aspartate kinase, irreversible, encoded by 1141663.3.3849.peg or 1141663.3.4061.peg or 1141663.3.539.peg.
- L-Aspartate 4-semialdehyde + NADP+ + phosphate <-> 4-Phospho-L-aspartate + H+ + NADPH in the cytoplasm. aspartate-semialdehyde dehydrogenase (EC 1.2.1.11), encoded by 1141663.3.2899_2.peg or 1141663.3.382_2.peg.
- Choline + NAD+ -> betaine aldehyde + H+ + NADH in the cytoplasm. choline dehydrogenase (EC 1.1.1.-, 1.1.1.1), encoded by OOC_RS08905 or WP_004910029.1 or OOC_RS10110 or I6L80_RS14400 or OOC_RS11625.
- betaine aldehyde + H2O + NAD+ -> glycine betaine + 2 H+ + NADH in the cytoplasm. betaine-aldehyde dehydrogenase (EC 1.2.1.8), encoded by OOC_RS08900.
- betaine aldehyde + H2O + NADP+ -> glycine betaine + 2 H+ + NADPH in the cytoplasm. betaine-aldehyde dehydrogenase (EC 1.2.1.8), encoded by OOC_RS08900.
- H+ + 3-hydroxypyruvate + NADH <-> D-glycerate + NAD+ in the cytoplasm. glycerate dehydrogenase (EC 1.1.1.29), encoded by OOC_RS04205 or OOC_RS10340 or OOC_RS10340 or WP_004907808.1 or OOC_RS10340 or OOC_RS04205.
- H+ + 3-hydroxypyruvate + NADPH <-> D-glycerate + NADP+ in the cytoplasm. Glycerate dehydrogenase (NADP) (EC 1.1.1.79, 1.1.1.81), encoded by OOC_RS04205 or OOC_RS10340 or OOC_RS04205 or OOC_RS10340.
- L-homoserine + NAD+ <-> L-Aspartate 4-semialdehyde + H+ + NADH in the cytoplasm. homoserine dehydrogenase (NADH) (EC 1.1.1.3), encoded by 1141663.3.3849_1.peg or 1141663.3.539_1.peg.
- L-homoserine + NADP+ <-> L-Aspartate 4-semialdehyde + H+ + NADPH in the cytoplasm. homoserine dehydrogenase (NADPH) (EC 1.1.1.3), encoded by 1141663.3.3849.peg or 1141663.3.539.peg.
- ATP + L-homoserine -> ADP + H+ + O-phosphonato-L-homoserine(2-) in the cytoplasm. homoserine kinase (EC 2.7.1.39), encoded by 1141663.3.3848_6.peg.
- H2O + O-phosphonato-L-homoserine(2-) -> phosphate + L-threonine in the cytoplasm. Threonine Synthase (EC 4.2.3.1), encoded by 1141663.3.3847.peg.
- L-threonine -> Acetaldehyde + Glycine in the cytoplasm. Threonine aldolase, encoded by 1141663.3.2358.peg.
- Glycine + H+ + Lipoylprotein -> S-Aminomethyldihydrolipoylprotein + CO2 in the cytoplasm. glycine-cleavage complex (EC 1.4.4.2), encoded by OOC_RS15180.
- S-Aminomethyldihydrolipoylprotein + 5,6,7,8-Tetrahydrofolate -> Dihydrolipolprotein + 5,10-Methylenetetrahydrofolate + Ammonium in the cytoplasm. glycine cleavage complex (EC 2.1.2.10), encoded by (OOC_RS15190 and OOC_RS15185) or OOC_RS12110 or WP_004911384.1.
- Dihydrolipolprotein + NAD+ -> H+ + Lipoylprotein + NADH in the cytoplasm. glycine-cleavage complex (EC 1.8.1.4), encoded by (OOC_RS15180 and OOC_RS15185) or (OOC_RS15185 and unknown genes.
- L-serine + 5,6,7,8-Tetrahydrofolate <-> Glycine + H2O + 5,10-Methylenetetrahydrofolate in the cytoplasm. Glycine Hydroxymethyltransferase, Reversible (EC 2.1.2.1), encoded by 1141663.3.3057.peg.
- Acetyl-CoA + Glycine -> L-2-amino-3-oxobutanoic acid + CoA in the cytoplasm. glycine C-acetyltransferase irreversible, encoded by 1141663.3.468_4.peg.
- NAD+ + L-threonine -> L-2-amino-3-oxobutanoic acid + H+ + NADH in the cytoplasm. L-threonine dehydrogenase (EC 1.1.1.103), encoded by 1141663.3.469.peg.
- L-threonine -> 2-Oxobutanoate + Ammonium in the cytoplasm. L-Threonine Deaminase (EC 4.3.1.19), encoded by 1141663.3.2341_1.peg or 1141663.3.2346_2.peg or 1141663.3.612_3.peg.
- H2O + H+ + O-Carbamoyl-L-serine <-> CO2 + 2 Ammonium + Pyruvate in the cytoplasm. O-carbamoyl-L-serine ammonia-lyase (decarboxylating; pyruvate-forming), encoded by WP_004911271.1 or WP_004909349.1.
- 3-Phospho-D-glycerate + NAD+ <-> 3-phosphonatooxypyruvate(3-) + H+ + NADH in the cytoplasm. 3-Phospho-D-glycerateNAD+ 2-oxidoreductase (EC 1.1.1.95), encoded by 1141663.3.3201.peg.
- 3-phosphonatooxypyruvate(3-) + L-glutamate -> 2-Oxoglutarate + O-Phospho-L-serine in the cytoplasm. Phosphoserine Transaminase (EC 2.6.1.52), encoded by 1141663.3.1666_2.peg.
- H2O + O-Phospho-L-serine -> phosphate + L-serine in the cytoplasm. Phosphoserine Phosphatase (L-Serine) (EC 3.1.3.3), encoded by 1141663.3.3860_4.peg.
- H2O + O2 + Sarcosine -> formaldehyde + Glycine + Hydrogen peroxide in the cytoplasm. sarcosine oxidase (EC 1.5.3.1), encoded by unknown gene and (OOC_RS04320 or OOC_RS08330).
- D-serine -> Ammonium + Pyruvate in the cytoplasm. d_Serine deaminase (EC 4.3.1.18), encoded by WP_004907859.1 or OOC_RS04360.